# Porphyrin metabolism - Virgibacillus salarius
KEGG pathway vss00860
Organism: Virgibacillus salarius (Prokaryotes > Bacteria > Bacilli > Virgibacillus)
Derived from the reference map by orthology, which does not show that the pathway is active here.
Only part of this genome's gene assignments is listed here.
Class: Metabolism > Metabolism of cofactors and vitamins

[Heme biosynthesis, plants and bacteria, glutamate => heme (module M00121, partly present)]
Step 1: L-Glutamate => L-Glutamyl-tRNA(Glu). Reaction R05578.
Step 2: L-Glutamyl-tRNA(Glu) => (S)-4-Amino-5-oxopentanoate. L-Glutamyl-tRNA(Glu) + NADPH + H+ <=> (S)-4-Amino-5-oxopentanoate + tRNA(Glu) + NADP+ (R04109, EC 1.2.1.70). Catalysed by glutamyl-tRNA reductase: hemA (PD280_14450).
Step 3: (S)-4-Amino-5-oxopentanoate => 5-Aminolevulinate. Reaction R02272.
Step 4: 5-Aminolevulinate => Porphobilinogen. Reaction R00036.
Step 5: Porphobilinogen => Hydroxymethylbilane. 4 Porphobilinogen + H2O <=> Hydroxymethylbilane + 4 Ammonia (R00084, EC 2.5.1.61). Catalysed by hydroxymethylbilane synthase: hemC (PD280_14460).
Step 6: Hydroxymethylbilane => Uroporphyrinogen III. Reaction R03165.
Step 7: Uroporphyrinogen III => Coproporphyrinogen III. Uroporphyrinogen III <=> Coproporphyrinogen III + 4 CO2 (R03197, EC 4.1.1.37). Catalysed by uroporphyrinogen decarboxylase: hemE (PD280_20845).
Step 8: Coproporphyrinogen III => Protoporphyrinogen IX. Reaction R03220 or R06895.
Step 9: Protoporphyrinogen IX => Protoporphyrin. Protoporphyrinogen IX + 3 Oxygen <=> Protoporphyrin + 3 Hydrogen peroxide (R03222, EC 1.3.3.4). Catalysed by protoporphyrinogen/coproporphyrinogen III oxidase: hemY (PD280_20835).
Step 10: Protoporphyrin => Heme. Protoporphyrin + Fe2+ <=> Heme + 2 H+ (R00310, EC 4.98.1.1). Catalysed by protoporphyrin/coproporphyrin ferrochelatase: hemH (PD280_20840).

[Heme biosynthesis, bacteria, glutamyl-tRNA => coproporphyrin III => heme (module M00926, partly present)]
Step 1: L-Glutamyl-tRNA(Glu) => (S)-4-Amino-5-oxopentanoate. Reaction R04109 (hemA), as in step 2 of module M00121.
Step 2: (S)-4-Amino-5-oxopentanoate => 5-Aminolevulinate. Reaction R02272.
Step 3: 5-Aminolevulinate => Porphobilinogen. Reaction R00036.
Step 4: Porphobilinogen => Hydroxymethylbilane. Reaction R00084 (hemC), as in step 5 of module M00121.
Step 5: Hydroxymethylbilane => Uroporphyrinogen III. Reaction R03165.
Step 6: Uroporphyrinogen III => Coproporphyrinogen III. Reaction R03197 (hemE), as in step 7 of module M00121.
Step 7: Coproporphyrinogen III => Coproporphyrin III. Coproporphyrinogen III + 3 Oxygen <=> Coproporphyrin III + 3 Hydrogen peroxide (R04178, EC 1.3.3.15). Catalysed by protoporphyrinogen/coproporphyrinogen III oxidase: hemY.
Step 8: Coproporphyrin III => Fe-coproporphyrin III. Fe-coproporphyrin III + 2 H+ <=> Coproporphyrin III + Fe2+ (R11329, EC 4.99.1.9). Catalysed by protoporphyrin/coproporphyrin ferrochelatase: hemH.
Step 9: Fe-coproporphyrin III => Heme. Reaction R11522.

[Further reactions]
Uroporphyrinogen III => Precorrin 2. 2 S-Adenosyl-L-methionine + Uroporphyrinogen III <=> 2 S-Adenosyl-L-homocysteine + Precorrin 2 (R03194, EC 2.1.1.107). Catalysed by uroporphyrin-III C-methyltransferase: cobA (PD280_07020).
Glycine => 5-Aminolevulinate. Succinyl-CoA + Glycine <=> 5-Aminolevulinate + CoA + CO2 (R00830, EC 2.3.1.37). Catalysed by 5-aminolevulinate synthase: hemA (PD280_16485).
Uroporphyrinogen I => Coproporphyrinogen I. Uroporphyrinogen I <=> Coproporphyrinogen I + 4 CO2 (R04972, EC 4.1.1.37). Catalysed by uroporphyrinogen decarboxylase: hemE.
Heme => Heme O. Heme + H2O + trans,trans-Farnesyl diphosphate <=> Heme O + Diphosphate (R07411, EC 2.5.1.141). Catalysed by heme o synthase: cyoE (PD280_12695), cyoE (PD280_18730).
